Organism: Arabidopsis thaliana
Source: MapMan bin assignment (Mercator4 X4, Ensembl Plants 39)

Genes assigned to this bin (1):
- PSRP6 (plastid-specific 50S ribosomal protein 6)

MapMan bin: Protein biosynthesis > organelle translation machineries > plastidial ribosome > large subunit proteome > psPSRP6 component
Identifier: 17.6.2.1.33
Parent bin: Protein biosynthesis > organelle translation machineries > plastidial ribosome > large subunit proteome
